Phospholipid metabolism in Nakamurella aerolata

Class: Lipid metabolism. Proteins placed by automatic annotation (unreviewed entries).

Other members. Genes: pgsA (HKD39_01395, A0A849A1E4), HKD39_10455 (A0A849A6E5)
